Organism: Nordella HKS 07, genome GCF_011046735.1 (Alphaproteobacteria); 1 of 4 orthologous groups of one pathway present.

- TamB, Autotransporter translocation and assembly protein TamB (COG2911): G5V57_RS33565 (WP_165173571.1, 2426 aa)
Not found in this genome: FhaC (COG2831), Hia (COG5295), EstA (COG5571)

Pathway or system: Type V secretion system.
